A KEGG organism pathway
Organism: Capnocytophaga gingivalis (Prokaryotes > Bacteria > Bacteroidota > Capnocytophaga)
Derived from the reference map by orthology, which does not show that the pathway is active here.

Reactions:
  L-Tyrosine => L-Tyrosyl-tRNA(Tyr). ATP + L-Tyrosine + tRNA(Tyr) <=> AMP + Diphosphate + L-Tyrosyl-tRNA(Tyr) (R02918, EC 6.1.1.1). Catalysed by tyrosyl-tRNA synthetase: CGC50_10555.
  L-Alanine => L-Alanyl-tRNA. ATP + L-Alanine + tRNA(Ala) <=> AMP + Diphosphate + L-Alanyl-tRNA (R03038, EC 6.1.1.7). Catalysed by alanyl-tRNA synthetase: CGC50_09855.
  L-Arginine => L-Arginyl-tRNA(Arg). ATP + L-Arginine + tRNA(Arg) <=> AMP + Diphosphate + L-Arginyl-tRNA(Arg) (R03646, EC 6.1.1.19). Catalysed by arginyl-tRNA synthetase: CGC50_08290.
  L-Asparagine => L-Asparaginyl-tRNA(Asn). ATP + L-Asparagine + tRNA(Asn) <=> AMP + Diphosphate + L-Asparaginyl-tRNA(Asn) (R03648, EC 6.1.1.22). Catalysed by asparaginyl-tRNA synthetase: CGC50_07690.
  L-Cysteine => L-Cysteinyl-tRNA(Cys). ATP + L-Cysteine + tRNA(Cys) <=> AMP + Diphosphate + L-Cysteinyl-tRNA(Cys) (R03650, EC 6.1.1.16). Catalysed by cysteinyl-tRNA synthetase: CGC50_00555.
  L-Glutamine => Glutaminyl-tRNA. ATP + L-Glutamine + tRNA(Gln) <=> AMP + Diphosphate + Glutaminyl-tRNA (R03652, EC 6.1.1.18). Catalysed by glutaminyl-tRNA synthetase: CGC50_09930.
  Glycine => Glycyl-tRNA(Gly). ATP + Glycine + tRNA(Gly) <=> AMP + Diphosphate + Glycyl-tRNA(Gly) (R03654, EC 6.1.1.14). Catalysed by glycyl-tRNA synthetase: CGC50_10080.
  L-Histidine => L-Histidyl-tRNA(His). ATP + L-Histidine + tRNA(His) <=> AMP + Diphosphate + L-Histidyl-tRNA(His) (R03655, EC 6.1.1.21). Catalysed by histidyl-tRNA synthetase: CGC50_11400.
  L-Isoleucine => L-Isoleucyl-tRNA(Ile). ATP + L-Isoleucine + tRNA(Ile) <=> AMP + Diphosphate + L-Isoleucyl-tRNA(Ile) (R03656, EC 6.1.1.5). Catalysed by isoleucyl-tRNA synthetase: CGC50_02290.
  L-Leucine => L-Leucyl-tRNA. ATP + L-Leucine + tRNA(Leu) <=> AMP + Diphosphate + L-Leucyl-tRNA (R03657, EC 6.1.1.4). Catalysed by leucyl-tRNA synthetase: CGC50_07335.
  L-Lysine => L-Lysyl-tRNA. ATP + L-Lysine + tRNA(Lys) <=> AMP + Diphosphate + L-Lysyl-tRNA (R03658, EC 6.1.1.6). Catalysed by lysyl-tRNA synthetase, class II: lysS (CGC50_03355).
  L-Methionine => L-Methionyl-tRNA. ATP + L-Methionine + tRNA(Met) <=> AMP + Diphosphate + L-Methionyl-tRNA (R03659, EC 6.1.1.10). Catalysed by methionyl-tRNA synthetase: CGC50_02815.
  L-Methionyl-tRNA + 10-Formyltetrahydrofolate <=> Tetrahydrofolate + N-Formylmethionyl-tRNA (R03940, EC 2.1.2.9). Catalysed by methionyl-tRNA formyltransferase: CGC50_12995.
  L-Phenylalanine => L-Phenylalanyl-tRNA(Phe). ATP + L-Phenylalanine + tRNA(Phe) <=> AMP + Diphosphate + L-Phenylalanyl-tRNA(Phe) (R03660, EC 6.1.1.20). Catalysed by phenylalanyl-tRNA synthetase alpha chain: CGC50_00430; phenylalanyl-tRNA synthetase beta chain: CGC50_11725.
  L-Proline => L-Prolyl-tRNA(Pro). ATP + L-Proline + tRNA(Pro) <=> AMP + Diphosphate + L-Prolyl-tRNA(Pro) (R03661, EC 6.1.1.15). Catalysed by prolyl-tRNA synthetase: CGC50_01295.
  L-Serine => L-Seryl-tRNA(Ser). ATP + L-Serine + tRNA(Ser) <=> AMP + Diphosphate + L-Seryl-tRNA(Ser) (R03662, EC 6.1.1.11). Catalysed by seryl-tRNA synthetase: CGC50_05275.
  L-Threonine => L-Threonyl-tRNA(Thr). ATP + L-Threonine + tRNA(Thr) <=> AMP + Diphosphate + L-Threonyl-tRNA(Thr) (R03663, EC 6.1.1.3). Catalysed by threonyl-tRNA synthetase: CGC50_12565.
  L-Tryptophan => L-Tryptophanyl-tRNA(Trp). ATP + L-Tryptophan + tRNA(Trp) <=> AMP + Diphosphate + L-Tryptophanyl-tRNA(Trp) (R03664, EC 6.1.1.2). Catalysed by tryptophanyl-tRNA synthetase: trpS (CGC50_12535).
  L-Valine => L-Valyl-tRNA(Val). ATP + L-Valine + tRNA(Val) <=> AMP + Diphosphate + L-Valyl-tRNA(Val) (R03665, EC 6.1.1.9). Catalysed by valyl-tRNA synthetase: CGC50_01740.
  L-Aspartate => L-Aspartyl-tRNA(Asp). tRNA(Asp) + L-Aspartate + ATP <=> L-Aspartyl-tRNA(Asp) + Diphosphate + AMP (R05577, EC 6.1.1.12). Catalysed by aspartyl-tRNA synthetase: CGC50_11310.
  L-Glutamate => L-Glutamyl-tRNA(Glu). tRNA(Glu) + L-Glutamate + ATP <=> L-Glutamyl-tRNA(Glu) + Diphosphate + AMP (R05578, EC 6.1.1.17). Catalysed by glutamyl-tRNA synthetase: CGC50_02570.
  L-Serine => L-Seryl-tRNA(Sec). ATP + L-Serine + tRNA(Sec) <=> AMP + Diphosphate + L-Seryl-tRNA(Sec) (R08218, EC 6.1.1.11). Catalysed by seryl-tRNA synthetase: CGC50_05275.

Other genes on the map:
  CGC50_06755: tRNA-Ala [K14218]
  CGC50_04980: tRNA-Ala [K14218]
  CGC50_10335: tRNA-Ala [K14218]
  CGC50_11340: tRNA-Ala [K14218]
  CGC50_11175: tRNA-Arg [K14219]
  CGC50_11165: tRNA-Arg [K14219]
  CGC50_01975: tRNA-Arg [K14219]
  CGC50_04990: tRNA-Arg [K14219]
  CGC50_05955: tRNA-Arg [K14219]
  CGC50_13315: tRNA-Asn [K14220]
  CGC50_06825: tRNA-Asp [K14221]
  CGC50_08955: tRNA-Cys [K14222]
  CGC50_09650: tRNA-Gln [K14223]
  CGC50_09645: tRNA-Gln [K14223]
  CGC50_01445: tRNA-Glu [K14224]
  CGC50_01450: tRNA-Glu [K14224]
  CGC50_02555: tRNA-Gly [K14225]
  CGC50_02550: tRNA-Gly [K14225]
  CGC50_10170: tRNA-Gly [K14225]
  CGC50_06940: tRNA-Gly [K14225]
  CGC50_09660: tRNA-Gly [K14225]
  CGC50_04780: tRNA-His [K14226]
  CGC50_06760: tRNA-Ile [K14227]
  CGC50_10330: tRNA-Ile [K14227]
  CGC50_11335: tRNA-Ile [K14227]
  CGC50_07365: tRNA-Leu [K14228]
  CGC50_10165: tRNA-Leu [K14228]
  CGC50_11575: tRNA-Leu [K14228]
  CGC50_11545: tRNA-Leu [K14228]
  CGC50_11530: tRNA-Lys [K14229]
  CGC50_11540: tRNA-Lys [K14229]
  CGC50_11535: tRNA-Lys [K14229]
  CGC50_12215: tRNA-Met [K14230]
  CGC50_08235: tRNA-Met [K14230]
  CGC50_04960: tRNA-Met [K14230]
  CGC50_05695: tRNA-Phe [K14231]
  CGC50_01970: tRNA-Pro [K14232]
  CGC50_01980: tRNA-Pro [K14232]
  CGC50_13430: tRNA-Pro [K14232]
  CGC50_13585: tRNA-Ser [K14233]
  CGC50_01965: tRNA-Ser [K14233]
  CGC50_01180: tRNA-Ser [K14233]
  CGC50_06950: tRNA-Thr [K14234]
  CGC50_06935: tRNA-Thr [K14234]
  CGC50_00750: tRNA-Thr [K14234]
  CGC50_06925: tRNA-Trp [K14235]
  CGC50_08980: tRNA-Tyr [K14236]
  CGC50_06945: tRNA-Tyr [K14236]
  CGC50_09090: tRNA-Val [K14237]
  CGC50_09095: tRNA-Val [K14237]

This pathway is Aminoacyl-tRNA biosynthesis - Capnocytophaga gingivalis.
KEGG pathway cgh00970
Class: Genetic Information Processing > Translation
